A KEGG organism pathway
Organism: Erwinia tasmaniensis (Prokaryotes > Bacteria > Enterobacteria > Erwinia)
Projected from a reference pathway through KEGG orthologs, so not all of it need apply to this organism.

[Reactions]
  L-Leucine <=> 4-Methyl-2-oxopentanoate. L-Leucine + 2-Oxoglutarate <=> 4-Methyl-2-oxopentanoate + L-Glutamate (R01090, EC 2.6.1.42). Catalysed by branched-chain amino acid aminotransferase: ilvE (ETA_01860).
  Enzyme N6-(dihydrolipoyl)lysine => Enzyme N6-(lipoyl)lysine. Enzyme N6-(dihydrolipoyl)lysine + NAD+ <=> Enzyme N6-(lipoyl)lysine + NADH + H+ (R07618, EC 1.8.1.4). Catalysed by dihydrolipoyl dehydrogenase: lpdA (ETA_08160).
  2-Methylbut-2-enoyl-CoA => (2S,3S)-3-Hydroxy-2-methylbutanoyl-CoA. (2S,3S)-3-Hydroxy-2-methylbutanoyl-CoA <=> 2-Methylbut-2-enoyl-CoA + H2O (R04204, EC 4.2.1.17). Catalysed by 3-hydroxyacyl-CoA dehydrogenase / enoyl-CoA hydratase / 3-hydroxybutyryl-CoA epimerase: fadJ (ETA_11500); 3-hydroxyacyl-CoA dehydrogenase / enoyl-CoA hydratase / 3-hydroxybutyryl-CoA epimerase / enoyl-CoA isomerase: fadB (ETA_02460).
  (2S,3S)-3-Hydroxy-2-methylbutanoyl-CoA <=> 2-Methylacetoacetyl-CoA. (2S,3S)-3-Hydroxy-2-methylbutanoyl-CoA + NAD+ <=> 2-Methylacetoacetyl-CoA + NADH + H+ (R04203, EC 1.1.1.35). Catalysed by 3-hydroxyacyl-CoA dehydrogenase / enoyl-CoA hydratase / 3-hydroxybutyryl-CoA epimerase: fadJ; 3-hydroxyacyl-CoA dehydrogenase / enoyl-CoA hydratase / 3-hydroxybutyryl-CoA epimerase / enoyl-CoA isomerase: fadB.
  2-Methylacetoacetyl-CoA => Propanoyl-CoA + Acetyl-CoA. Propanoyl-CoA + Acetyl-CoA <=> CoA + 2-Methylacetoacetyl-CoA (R00927, EC 2.3.1.16). Catalysed by acetyl-CoA acyltransferase: fadA (ETA_02450), fadI (ETA_11490).
  Acetyl-CoA <=> Acetoacetyl-CoA. 2 Acetyl-CoA <=> CoA + Acetoacetyl-CoA (R00238, EC 2.3.1.16, 2.3.1.9). Catalysed by acetyl-CoA C-acetyltransferase: ETA_08240, ETA_24050; acetyl-CoA acyltransferase: fadA, fadI.
  2-Methylprop-2-enoyl-CoA => (S)-3-Hydroxyisobutyryl-CoA. 2-Methylprop-2-enoyl-CoA + H2O <=> (S)-3-Hydroxyisobutyryl-CoA (R04224, EC 4.2.1.17). Catalysed by 3-hydroxyacyl-CoA dehydrogenase / enoyl-CoA hydratase / 3-hydroxybutyryl-CoA epimerase: fadJ; 3-hydroxyacyl-CoA dehydrogenase / enoyl-CoA hydratase / 3-hydroxybutyryl-CoA epimerase / enoyl-CoA isomerase: fadB.
  3-Methylcrotonyl-CoA <=> 3-Hydroxyisovaleryl-CoA. 3-Hydroxyisovaleryl-CoA <=> 3-Methylcrotonyl-CoA + H2O (R04137, EC 4.2.1.17). Catalysed by 3-hydroxyacyl-CoA dehydrogenase / enoyl-CoA hydratase / 3-hydroxybutyryl-CoA epimerase: fadJ; 3-hydroxyacyl-CoA dehydrogenase / enoyl-CoA hydratase / 3-hydroxybutyryl-CoA epimerase / enoyl-CoA isomerase: fadB.
  L-Valine <=> 3-Methyl-2-oxobutanoic acid. L-Valine + 2-Oxoglutarate <=> 3-Methyl-2-oxobutanoic acid + L-Glutamate (R01214, EC 2.6.1.42). Catalysed by branched-chain amino acid aminotransferase: ilvE.
  2-Methyl-3-oxopropanoate => Propanoyl-CoA. 2-Methyl-3-oxopropanoate + CoA + NAD+ <=> Propanoyl-CoA + CO2 + NADH + H+ (R00922, EC 1.2.1.27). Catalysed by malonate-semialdehyde dehydrogenase (acetylating) / methylmalonate-semialdehyde dehydrogenase: ETA_32930.
  L-Isoleucine <=> (S)-3-Methyl-2-oxopentanoic acid. L-Isoleucine + 2-Oxoglutarate <=> (S)-3-Methyl-2-oxopentanoic acid + L-Glutamate (R02199, EC 2.6.1.42). Catalysed by branched-chain amino acid aminotransferase: ilvE.

The pathway described above: Valine, leucine and isoleucine degradation - Erwinia tasmaniensis
KEGG pathway eta00280
Class: Metabolism > Amino acid metabolism
